Glutathione metabolism in Novosphingobium malaysiense

Class: Sulfur metabolism. Proteins placed by automatic annotation (unreviewed entries).

Member: glutathione gamma-glutamate hydrolase (EC 3.4.19.13); gamma-glutamyltransferase (EC 2.3.2.2). Genes: LK12_15215 (A0A0B1ZNL1)
  an S-substituted glutathione + H2O = an S-substituted L-cysteinylglycine + L-glutamate [RHEA:59468]
  an N-terminal (5-L-glutamyl)-[peptide] + an alpha-amino acid = 5-L-glutamyl amino acid + an N-terminal L-alpha-aminoacyl-[peptide] [RHEA:23904]
  glutathione + H2O = L-cysteinylglycine + L-glutamate [RHEA:28807]
